Gut microbiome atlas model msp_0811: Glycine, serine and threonine metabolism
Organism: [Staphylococcus] sp. CAG:324 (metagenomic species pangenome msp_0811)
11 reactions.
The model file names no subsystems; reactions are grouped by the subsystem or pathway that their identifiers have in BiGG, VMH, KEGG or MetaCyc, so a group may be only a fragment of its pathway.

- ATP + L-Aspartate + H+ ⇌ ADP + 4-Phospho-L-aspartate in the cytosol. ATP:L-aspartate 4-phosphotransferase (EC 2.7.2.4), no gene assigned.
- NADP + Phosphate + L-Aspartate4-semialdehyde ⇌ NADPH + 4-Phospho-L-aspartate in the cytosol. L-Aspartate-4-semialdehyde:NADP+ oxidoreductase (phosphorylating) (EC 1.2.1.11), no gene assigned.
- H2O + O2 + Sarcosine → H2O2 + Glycine + Formaldehyde in the cytosol. Sarcosine:oxygen oxidoreductase (demethylating) (EC 1.5.3.1), no gene assigned.
- Glycine + Acetaldehyde → L-Threonine in the cytosol. L-Threonine acetaldehyde-lyase (EC 4.1.2.5), no gene assigned.
- H2O + Glycine + 5-10-Methylenetetrahydrofolate ⇌ L-Serine + Tetrahydrofolate in the cytosol. 5,10-Methylenetetrahydrofolate:glycine hydroxymethyltransferase (EC 2.1.2.1), no gene assigned.
- L-Serine → NH3 + Pyruvate in the cytosol. L-serine ammonia-lyase (EC 4.2.1.13, 4.3.1.15, 4.3.1.17, 4.3.1.19), no gene assigned.
- L-Serine + Indoleglycerol phosphate → H2O + L-Tryptophan + Glyceraldehyde3-phosphate in the cytosol. L-Serine hydro-lyase (adding indoleglycerol-phosphate) (EC 4.2.1.20), no gene assigned.
- ATP + L-Homoserine → ADP + O-Phospho-L-homoserine in the cytosol. ATP:L-homoserine O-phosphotransferase (EC 2.7.1.39), no gene assigned.
- H2O + O-Phospho-L-homoserine → Phosphate + H+ + L-Threonine in the cytosol. O-Phospho-L-homoserine phospho-lyase (adding water) (EC 4.2.3.1, 4.2.99.2), no gene assigned.
- 2-Oxoglutarate + phosphoserine ⇌ L-Glutamate + 3-Phosphonooxypyruvate in the cytosol. 3-Phosphoserine:2-oxoglutarate aminotransferase (EC 2.6.1.52), no gene assigned.
- L-Allothreonine → Glycine + Acetaldehyde in the cytosol. L-Allothreonine acetaldehyde-lyase (EC 4.1.2.5), no gene assigned.